Organism: Poseidonocella pacifica. Proteins placed by automatic annotation (unreviewed entries).

Sub-pathway: D-ribose 5-phosphate from D-ribulose 5-phosphate (non-oxidative stage)
Step 1 of 1: ribose-5-phosphate isomerase (EC 5.3.1.6). Genes: rpiA (SAMN05421688_1775, A0A1I0X368)
  aldehydo-D-ribose 5-phosphate = D-ribulose 5-phosphate [RHEA:14657]

Sub-pathway: D-glyceraldehyde 3-phosphate and beta-D-fructose 6-phosphate from D-ribose 5-phosphate and D-xylulose 5-phosphate (non-oxidative stage)
Step 2 of 3: transaldolase (EC 2.2.1.2). Genes: tal (SAMN05421688_2654, A0A1I0XYJ3)
  D-sedoheptulose 7-phosphate + D-glyceraldehyde 3-phosphate = D-erythrose 4-phosphate + beta-D-fructose 6-phosphate [RHEA:17053]

Sub-pathway: D-ribulose 5-phosphate from D-glucose 6-phosphate (oxidative stage)
Step 1 of 3: glucose-6-phosphate dehydrogenase (NADP(+)) (EC 1.1.1.49); glucose-6-phosphate dehydrogenase [NAD(P)(+)] (EC 1.1.1.363). Genes: zwf (SAMN05421688_1223, A0A1I0WCA3)
  D-glucose 6-phosphate + NADP(+) = 6-phospho-D-glucono-1,5-lactone + NADPH + H(+) [RHEA:15841]
Step 2 of 3: 6-phosphogluconolactonase (EC 3.1.1.31). Genes: pgl (SAMN05421688_1222, A0A1I0WD84)
  6-phospho-D-glucono-1,5-lactone + H2O = 6-phospho-D-gluconate + H(+) [RHEA:12556]
Step 3 of 3: phosphogluconate dehydrogenase (NADP(+)-dependent, decarboxylating) (EC 1.1.1.44). Genes: SAMN05421688_1242 (A0A1I0WBT5)
  6-phospho-D-gluconate + NADP(+) = D-ribulose 5-phosphate + CO2 + NADPH [RHEA:10116]

Pathway: pentose phosphate pathway (carbohydrate degradation) in Poseidonocella pacifica.
